EMBL GEMs Carnobacterium inhibens subsp gilichinskyi WN1359: Lipids
Organism: Carnobacterium inhibens subsp gilichinskyi WN1359
4 reactions and 1 gene.
The model file names no subsystems; reactions are grouped by the subsystem or pathway that their identifiers have in BiGG, VMH, KEGG or MetaCyc, so a group may be only a fragment of its pathway.

reaction | equation | compartment | EC | gene rule | PMID
ACACT5r_1: Acetyl CoA C acyltransferase  decanoyl CoA | Acetyl-CoA + Decanoyl CoA ⇌ 3-Oxododecanoyl-CoA + CoA | cytosol | 2.3.1.16 | - | -
ACACT6r_1: Acetyl CoA C acyltransferase  dodecanoyl CoA | Acetyl-CoA + Dodecanoyl CoA n C120CoA ⇌ 3-Oxotetradecanoyl-CoA + CoA | cytosol | - | - | -
ACOAD4_1: Acyl CoA dehydrogenase  decanoyl CoA | NAD+ + Decanoyl CoA ⇌ Trans-Dec-2-enoyl-CoA + H+ + NADH | cytosol | 1.1.1, 1.3.99.3 | WP_023179182.1 | -
ACOAD5_1: Acyl CoA dehydrogenase  dodecanoyl CoA | NAD+ + Dodecanoyl CoA n C120CoA ⇌ H+ + NADH + Trans Dodec 2 enoyl CoA | cytosol | - | WP_023179182.1 | -